A KEGG organism pathway
Organism: Cricetulus griseus (Chinese hamster) (Eukaryotes > Animals > Mammals > Rodents)
Derived from the reference map by orthology, which does not show that the pathway is active here.

Reaction sequence 1
1) Acetyl-CoA + Oxaloacetate <=> Citrate. Citrate + CoA <=> Acetyl-CoA + H2O + Oxaloacetate (R00351, EC 2.3.3.1). Catalysed by citrate synthase: Cs (100750580).
2) Citrate <=> Isocitrate. Citrate <=> cis-Aconitate + H2O (R01325, EC 4.2.1.3). Catalysed by aconitate hydratase: 100753154, Aco2 (100759203), Aco1 (100766024). Then: Isocitrate <=> cis-Aconitate + H2O (R01900, EC 4.2.1.3). Catalysed by aconitate hydratase: 100753154, Aco2, Aco1. Alternatively: Citrate <=> Isocitrate (R01324, EC 4.2.1.3). Catalysed by aconitate hydratase: 100753154, Aco2, Aco1.
3) Isocitrate => 2-Oxoglutarate. Isocitrate + NADP+ <=> Oxalosuccinate + NADPH + H+ (R01899, EC 1.1.1.42). Catalysed by isocitrate dehydrogenase: Idh1 (100758958), 100761102, Idh2 (103158535). Then: Oxalosuccinate <=> 2-Oxoglutarate + CO2 (R00268, EC 1.1.1.42). Catalysed by isocitrate dehydrogenase: Idh1, 100761102, Idh2. Alternatively: Isocitrate + NADP+ <=> 2-Oxoglutarate + CO2 + NADPH + H+ (R00267, EC 1.1.1.42). Catalysed by isocitrate dehydrogenase: Idh1, 100761102, Idh2. Alternatively: Isocitrate + NAD+ <=> 2-Oxoglutarate + CO2 + NADH + H+ (R00709, EC 1.1.1.41). Catalysed by isocitrate dehydrogenase (NAD+): Idh3g (100751753), Idh3a (100754480), Idh3b (100771661), 100772968.
4) 2-Oxoglutarate + Enzyme N6-(lipoyl)lysine => [Dihydrolipoyllysine-residue succinyltransferase] S-succinyldihydrolipoyllysine. 2-Oxoglutarate + Thiamin diphosphate <=> 3-Carboxy-1-hydroxypropyl-ThPP + CO2 (R00621, EC 1.2.4.2). Catalysed by 2-oxoglutarate dehydrogenase E1 component: Ogdh (100764862), Ogdhl (100769436). Then: 3-Carboxy-1-hydroxypropyl-ThPP + Enzyme N6-(lipoyl)lysine <=> [Dihydrolipoyllysine-residue succinyltransferase] S-succinyldihydrolipoyllysine + Thiamin diphosphate (R03316, EC 1.2.4.2). Catalysed by 2-oxoglutarate dehydrogenase E1 component: Ogdh, Ogdhl. Alternatively: 2-Oxoglutarate + Enzyme N6-(lipoyl)lysine <=> [Dihydrolipoyllysine-residue succinyltransferase] S-succinyldihydrolipoyllysine + CO2 (R01700, EC 1.2.4.2). Catalysed by 2-oxoglutarate dehydrogenase E1 component: Ogdh, Ogdhl.
5) [Dihydrolipoyllysine-residue succinyltransferase] S-succinyldihydrolipoyllysine <=> Succinyl-CoA + Enzyme N6-(dihydrolipoyl)lysine. Succinyl-CoA + Enzyme N6-(dihydrolipoyl)lysine <=> CoA + [Dihydrolipoyllysine-residue succinyltransferase] S-succinyldihydrolipoyllysine (R02570, EC 2.3.1.61). Catalysed by 2-oxoglutarate dehydrogenase E2 component (dihydrolipoamide succinyltransferase): Dlst (100758466).
6) Enzyme N6-(dihydrolipoyl)lysine <=> Enzyme N6-(lipoyl)lysine. Enzyme N6-(dihydrolipoyl)lysine + NAD+ <=> Enzyme N6-(lipoyl)lysine + NADH + H+ (R07618, EC 1.8.1.4). Catalysed by dihydrolipoyl dehydrogenase: Dld (100689437), 113833384.
7) Succinyl-CoA <=> Succinate. GTP + Succinate + CoA <=> GDP + Orthophosphate + Succinyl-CoA (R00432, EC 6.2.1.4). Catalysed by succinyl-CoA synthetase alpha subunit: Suclg1 (100751457); succinyl-CoA synthetase beta subunit: Suclg2 (100752265), Sucla2 (100761589). Alternatively: ITP + Succinate + CoA <=> IDP + Orthophosphate + Succinyl-CoA (R00727, EC 6.2.1.4). Catalysed by succinyl-CoA synthetase alpha subunit: Suclg1; succinyl-CoA synthetase beta subunit: Suclg2, Sucla2.
8) Succinate <=> Fumarate. Quinone + Succinate <=> Hydroquinone + Fumarate (R02164, EC 1.3.5.1). Catalysed by succinate dehydrogenase (ubiquinone) flavoprotein subunit: Sdha (100750732); succinate dehydrogenase (ubiquinone) iron-sulfur subunit: Sdhb (100771246); succinate dehydrogenase (ubiquinone) cytochrome b560 subunit: Sdhc (100689402); succinate dehydrogenase (ubiquinone) membrane anchor subunit: Sdhd (100774657).
9) Fumarate <=> (S)-Malate. (S)-Malate <=> Fumarate + H2O (R01082, EC 4.2.1.2). Catalysed by fumarate hydratase, class II: Fh (100773218).
10) (S)-Malate <=> Oxaloacetate. (S)-Malate + NAD+ <=> Oxaloacetate + NADH + H+ (R00342, EC 1.1.1.37). Catalysed by malate dehydrogenase: Mdh1 (100764352); malate dehydrogenase: Mdh2 (100763194).

Reaction sequence 2
1) Pyruvate + Thiamin diphosphate => 2-(alpha-Hydroxyethyl)thiamine diphosphate. Pyruvate + Thiamin diphosphate <=> 2-(alpha-Hydroxyethyl)thiamine diphosphate + CO2 (R00014, EC 1.2.4.1). Catalysed by pyruvate dehydrogenase E1 component subunit alpha: 100772790, Pdha1 (100774853); pyruvate dehydrogenase E1 component subunit beta: Pdhb (100774878).
2) 2-(alpha-Hydroxyethyl)thiamine diphosphate + Enzyme N6-(lipoyl)lysine <=> [Dihydrolipoyllysine-residue acetyltransferase] S-acetyldihydrolipoyllysine + Thiamin diphosphate (R03270, EC 1.2.4.1). Catalysed by pyruvate dehydrogenase E1 component subunit alpha: 100772790, Pdha1; pyruvate dehydrogenase E1 component subunit beta: Pdhb.
3) [Dihydrolipoyllysine-residue acetyltransferase] S-acetyldihydrolipoyllysine <=> Acetyl-CoA + Enzyme N6-(dihydrolipoyl)lysine. Acetyl-CoA + Enzyme N6-(dihydrolipoyl)lysine <=> CoA + [Dihydrolipoyllysine-residue acetyltransferase] S-acetyldihydrolipoyllysine (R02569, EC 2.3.1.12). Catalysed by pyruvate dehydrogenase E2 component (dihydrolipoyllysine-residue acetyltransferase): Dlat (100773493).
Alternative to steps 1-3: Pyruvate => Acetyl-CoA. Pyruvate + CoA + NAD+ <=> Acetyl-CoA + CO2 + NADH + H+ (R00209, EC 1.2.1.104). Catalysed by pyruvate dehydrogenase E1 component subunit alpha: 100772790, Pdha1; pyruvate dehydrogenase E1 component subunit beta: Pdhb; dihydrolipoyl dehydrogenase: Dld, 113833384; pyruvate dehydrogenase E2 component (dihydrolipoyllysine-residue acetyltransferase): Dlat.
4) Enzyme N6-(dihydrolipoyl)lysine <=> Enzyme N6-(lipoyl)lysine. Reaction R07618 (Dld, 113833384), as in step 6 of reaction sequence 1.

Further reactions
Acetyl-CoA + Oxaloacetate <=> Citrate. ATP + Citrate + CoA <=> ADP + Orthophosphate + Acetyl-CoA + Oxaloacetate (R00352, EC 2.3.3.8). Catalysed by ATP citrate (pro-S)-lyase: Acly (100773325).
Oxaloacetate => Phosphoenolpyruvate. GTP + Oxaloacetate <=> GDP + Phosphoenolpyruvate + CO2 (R00431, EC 4.1.1.32). Catalysed by phosphoenolpyruvate carboxykinase (GTP): Pck1 (100758749), Pck2 (100762618).
Oxaloacetate => Phosphoenolpyruvate. ITP + Oxaloacetate <=> IDP + Phosphoenolpyruvate + CO2 (R00726, EC 4.1.1.32). Catalysed by phosphoenolpyruvate carboxykinase (GTP): Pck1, Pck2.
Pyruvate => Oxaloacetate. ATP + Pyruvate + HCO3- <=> ADP + Orthophosphate + Oxaloacetate (R00344, EC 6.4.1.1). Catalysed by pyruvate carboxylase: Pc (100758970).

This pathway is Citrate cycle (TCA cycle) - Cricetulus griseus (Chinese hamster).
KEGG pathway cge00020
Class: Metabolism > Carbohydrate metabolism

The citrate cycle (TCA cycle, Krebs cycle) is an important aerobic pathway for the final steps of the oxidation of carbohydrates and fatty acids. The cycle starts with acetyl-CoA, the activated form of acetate, derived from glycolysis and pyruvate oxidation for carbohydrates and from beta oxidation of fatty acids. The two-carbon acetyl group in acetyl-CoA is transferred to the four-carbon compound of oxaloacetate to form the six-carbon compound of citrate. In a series of reactions two carbons in citrate are oxidized to CO2 and the reaction pathway supplies NADH for use in the oxidative phosphorylation and other metabolic processes. The pathway also supplies important precursor metabolites including 2-oxoglutarate. At the end of the cycle the remaining four-carbon part is transformed back to oxaloacetate. According to the genome sequence data, many organisms seem to lack genes for the full cycle, but contain genes for specific segments.

Modules complete in this genome
Citrate cycle, first carbon oxidation, oxaloacetate => 2-oxoglutarate (M00010)
Citrate cycle, second carbon oxidation, 2-oxoglutarate => oxaloacetate (M00011)
Gluconeogenesis, oxaloacetate => fructose-6P (M00003)
Citrate cycle (TCA cycle, Krebs cycle) (M00009)
Pyruvate oxidation, pyruvate => acetyl-CoA (M00307)
